MapMan bin: External stimuli response > toxic compounds > arsenic > glutathione-mediated detoxification > class lambda glutathione S-transferase
Species: Gossypium hirsutum
Database: MapMan bin assignment (PLAZA 5.0)
Identifier: 26.7.2.3.2
Parent bin: External stimuli response > toxic compounds > arsenic > glutathione-mediated detoxification

Genes assigned to this bin (7):
- Gohir.A01G218400
- Gohir.D09G156100
- Gohir.A09G160500
- Gohir.A01G218300
- Gohir.A13G020900
- Gohir.D13G021400
- Gohir.D01G207200
